Pathway: Biotin metabolism - Hymenobacter aerilatus
KEGG pathway haei00780
Organism: Hymenobacter aerilatus (Prokaryotes > Bacteria > Bacteroidota > Hymenobacter)
Derived from the reference map by orthology, which does not show that the pathway is active here.
Class: Metabolism > Metabolism of cofactors and vitamins

Biotin biosynthesis, pimeloyl-ACP/CoA => biotin (module M00123, complete in this genome)
1. Pimeloyl-[acyl-carrier protein] => 8-Amino-7-oxononanoate. Pimeloyl-[acyl-carrier protein] + L-Alanine <=> 8-Amino-7-oxononanoate + Acyl-carrier protein + CO2 (R10124, EC 2.3.1.47). Catalysed by 8-amino-7-oxononanoate synthase: MUN82_03530.
2. New starting compound: Pimeloyl-CoA => 8-Amino-7-oxononanoate. Pimeloyl-CoA + L-Alanine <=> 8-Amino-7-oxononanoate + CoA + CO2 (R03210, EC 2.3.1.47). Catalysed by 8-amino-7-oxononanoate synthase: MUN82_03530.
3. 8-Amino-7-oxononanoate => 7,8-Diaminononanoate. S-Adenosyl-L-methionine + 8-Amino-7-oxononanoate <=> S-Adenosyl-4-methylthio-2-oxobutanoate + 7,8-Diaminononanoate (R03231, EC 2.6.1.62). Catalysed by adenosylmethionine---8-amino-7-oxononanoate aminotransferase: bioA (MUN82_03520).
4. 7,8-Diaminononanoate => Dethiobiotin. ATP + 7,8-Diaminononanoate + CO2 <=> ADP + Orthophosphate + Dethiobiotin (R03182, EC 6.3.3.3). Catalysed by dethiobiotin synthetase: bioD (MUN82_03525).
5. Dethiobiotin => Biotin. Dethiobiotin + Sulfur donor + 2 S-Adenosyl-L-methionine + 2 e- + 2 H+ <=> Biotin + 2 L-Methionine + 2 5'-Deoxyadenosine (R01078, EC 2.8.1.6). Catalysed by biotin synthase: bioB (MUN82_03535).

Pimeloyl-ACP biosynthesis, BioC-BioH pathway, malonyl-ACP => pimeloyl-ACP (module M00572, partly present)
1. Malonyl-[acyl-carrier protein] => Malonyl-[acp] methyl ester. Reaction R09543. No gene is listed for this step.
2. Malonyl-[acp] methyl ester => 3-Ketoglutaryl-[acp] methyl ester. Malonyl-[acp] methyl ester + Malonyl-[acyl-carrier protein] <=> 3-Ketoglutaryl-[acp] methyl ester + CO2 + Acyl-carrier protein (R10115, EC 2.3.1.179). Catalysed by 3-oxoacyl-[acyl-carrier-protein] synthase II: fabF (MUN82_13725).
3. 3-Ketoglutaryl-[acp] methyl ester => 3-Hydroxyglutaryl-[acp] methyl ester. 3-Ketoglutaryl-[acp] methyl ester + NADPH + H+ <=> 3-Hydroxyglutaryl-[acp] methyl ester + NADP+ (R10116, EC 1.1.1.100). Catalysed by 3-oxoacyl-[acyl-carrier protein] reductase: MUN82_17430, fabG (MUN82_02140).
4. 3-Hydroxyglutaryl-[acp] methyl ester => Enoylglutaryl-[acp] methyl ester. Reaction R10117. No gene is listed for this step.
5. Enoylglutaryl-[acp] methyl ester => Glutaryl-[acp] methyl ester. Enoylglutaryl-[acp] methyl ester + NADPH + H+ <=> Glutaryl-[acp] methyl ester + NADP+ (R10118, EC 1.3.1.10). Catalysed by enoyl-[acyl-carrier protein] reductase I: MUN82_13055.
6. Glutaryl-[acp] methyl ester => 3-Ketopimeloyl-[acp] methyl ester. Glutaryl-[acp] methyl ester + Malonyl-[acyl-carrier protein] <=> 3-Ketopimeloyl-[acp] methyl ester + CO2 + Acyl-carrier protein (R10119, EC 2.3.1.179). Catalysed by 3-oxoacyl-[acyl-carrier-protein] synthase II: fabF.
7. 3-Ketopimeloyl-[acp] methyl ester => 3-Hydroxypimeloyl-[acp] methyl ester. 3-Ketopimeloyl-[acp] methyl ester + NADPH + H+ <=> 3-Hydroxypimeloyl-[acp] methyl ester + NADP+ (R10120, EC 1.1.1.100). Catalysed by 3-oxoacyl-[acyl-carrier protein] reductase: MUN82_17430, fabG.
8. 3-Hydroxypimeloyl-[acp] methyl ester => Enoylpimeloyl-[acp] methyl ester. Reaction R10121. No gene is listed for this step.
9. Enoylpimeloyl-[acp] methyl ester => Pimeloyl-[acyl-carrier protein] methyl ester. Enoylpimeloyl-[acp] methyl ester + NADPH + H+ <=> Pimeloyl-[acyl-carrier protein] methyl ester + NADP+ (R10122, EC 1.3.1.10). Catalysed by enoyl-[acyl-carrier protein] reductase I: MUN82_13055.
10. Pimeloyl-[acyl-carrier protein] methyl ester => Pimeloyl-[acyl-carrier protein]. Reaction R09725. No gene is listed for this step.

Further reactions
* 8-Amino-7-(carboxyamino)nonanoate => Dethiobiotin. 8-Amino-7-(carboxyamino)nonanoate + ATP <=> Dethiobiotin + ADP + Orthophosphate (R12934, EC 6.3.3.3). Catalysed by dethiobiotin synthetase: bioD.
* Biotin => Biotinyl-5'-AMP. ATP + Biotin <=> Diphosphate + Biotinyl-5'-AMP (R01074, EC 6.3.4.15). Catalysed by BirA family transcriptional regulator, biotin operon repressor / biotin---[acetyl-CoA-carboxylase] ligase: MUN82_00055.
* Biotinyl-5'-AMP => Holo-[carboxylase]. Biotinyl-5'-AMP + Apo-[carboxylase] <=> AMP + Holo-[carboxylase] (R05145, EC 6.3.4.15). Catalysed by BirA family transcriptional regulator, biotin operon repressor / biotin---[acetyl-CoA-carboxylase] ligase: MUN82_00055.

Modules complete in this genome
* Biotin biosynthesis, pimeloyl-ACP/CoA => biotin (M00123)
